A KEGG organism pathway
Organism: Psychrobacillus psychrodurans (Prokaryotes > Bacteria > Bacilli > Psychrobacillus)
Genes are placed on KEGG's reference pathway by orthology. The organism may not use every step.

Reaction sequence 1:
1. Pyruvate + Thiamin diphosphate => 2-(alpha-Hydroxyethyl)thiamine diphosphate. Pyruvate + Thiamin diphosphate <=> 2-(alpha-Hydroxyethyl)thiamine diphosphate + CO2 (R00014, EC 1.2.4.1). Catalysed by pyruvate dehydrogenase E1 component subunit alpha: pdhA (ACQCPR_05695); pyruvate dehydrogenase E1 component subunit beta: ACQCPR_05700.
2. 2-(alpha-Hydroxyethyl)thiamine diphosphate + Enzyme N6-(lipoyl)lysine <=> [Dihydrolipoyllysine-residue acetyltransferase] S-acetyldihydrolipoyllysine + Thiamin diphosphate (R03270, EC 1.2.4.1). Catalysed by pyruvate dehydrogenase E1 component subunit alpha: pdhA; pyruvate dehydrogenase E1 component subunit beta: ACQCPR_05700.
3. [Dihydrolipoyllysine-residue acetyltransferase] S-acetyldihydrolipoyllysine => Acetyl-CoA + Enzyme N6-(dihydrolipoyl)lysine. Acetyl-CoA + Enzyme N6-(dihydrolipoyl)lysine <=> CoA + [Dihydrolipoyllysine-residue acetyltransferase] S-acetyldihydrolipoyllysine (R02569, EC 2.3.1.12). Catalysed by pyruvate dehydrogenase E2 component (dihydrolipoyllysine-residue acetyltransferase): ACQCPR_05705.
* Alternative to steps 1-3: Pyruvate => Acetyl-CoA. Pyruvate + CoA + NAD+ <=> Acetyl-CoA + CO2 + NADH + H+ (R00209, EC 1.2.1.104). Catalysed by pyruvate dehydrogenase E1 component subunit alpha: pdhA; pyruvate dehydrogenase E1 component subunit beta: ACQCPR_05700; dihydrolipoyl dehydrogenase: lpdA (ACQCPR_05710), lpdA (ACQCPR_10725); pyruvate dehydrogenase E2 component (dihydrolipoyllysine-residue acetyltransferase): ACQCPR_05705.
4. Enzyme N6-(dihydrolipoyl)lysine <=> Enzyme N6-(lipoyl)lysine. Enzyme N6-(dihydrolipoyl)lysine + NAD+ <=> Enzyme N6-(lipoyl)lysine + NADH + H+ (R07618, EC 1.8.1.4). Catalysed by dihydrolipoyl dehydrogenase: lpdA.

Reaction sequence 2:
1. Glycine + Lipoylprotein <=> [Protein]-S8-aminomethyldihydrolipoyllysine + CO2 (R03425, EC 1.4.4.2). Catalysed by glycine cleavage system P protein (glycine dehydrogenase) subunit 1: gcvPA (ACQCPR_10915); glycine cleavage system P protein (glycine dehydrogenase) subunit 2: gcvPB (ACQCPR_10910).
2. [Protein]-S8-aminomethyldihydrolipoyllysine + Tetrahydrofolate <=> Dihydrolipoylprotein + 5,10-Methylenetetrahydrofolate + Ammonia (R04125, EC 2.1.2.10). Catalysed by glycine cleavage system T protein (aminomethyltransferase): gcvT (ACQCPR_10920).
3. Dihydrolipoylprotein <=> Lipoylprotein. Dihydrolipoylprotein + NAD+ <=> Lipoylprotein + NADH + H+ (R03815, EC 1.8.1.4). Catalysed by dihydrolipoyl dehydrogenase: lpdA.
4. From the substrate of step 2: Glycine + Tetrahydrofolate => Ammonia + 5,10-Methylenetetrahydrofolate. Glycine + Tetrahydrofolate + NAD+ <=> 5,10-Methylenetetrahydrofolate + Ammonia + CO2 + NADH + H+ (R01221, EC 1.4.1.27). Catalysed by glycine cleavage system P protein (glycine dehydrogenase) subunit 1: gcvPA; glycine cleavage system P protein (glycine dehydrogenase) subunit 2: gcvPB; dihydrolipoyl dehydrogenase: lpdA; glycine cleavage system T protein (aminomethyltransferase): gcvT; glycine cleavage system H protein: gcvH (ACQCPR_13610).

Reaction sequence 3:
1. Octanoyl-[acp] => [Glycine cleavage system H]-N6-octanoyl-L-lysine. Octanoyl-[acp] + Glycine cleavage system H <=> [Glycine cleavage system H]-N6-octanoyl-L-lysine + Acyl-carrier protein (R12428, EC 2.3.1.181). Catalysed by lipoyl(octanoyl) transferase: ACQCPR_10885.
2. [Glycine cleavage system H]-N6-octanoyl-L-lysine => Dihydrolipoylprotein. [Glycine cleavage system H]-N6-octanoyl-L-lysine + [Fe-S] cluster scaffold protein carrying a [4Fe-4S]2+ cluster + 2 S-Adenosyl-L-methionine + 2 Reduced [2Fe-2S] ferredoxin + 8 H+ <=> Dihydrolipoylprotein + [Fe-S] cluster scaffold protein + 2 Hydrogen sulfide + 4 Fe2+ + 2 L-Methionine + 2 5'-Deoxyadenosine + 2 Oxidized [2Fe-2S] ferredoxin (R12424, EC 2.8.1.8). Catalysed by lipoyl synthase: lipA (ACQCPR_13245).
3. Dihydrolipoylprotein => Enzyme N6-(dihydrolipoyl)lysine. Dihydrolipoylprotein + Lipoyl-carrier protein E2 <=> Glycine cleavage system H + Enzyme N6-(dihydrolipoyl)lysine (R12432, EC 2.3.1.204). Catalysed by lipoyl-[GcvH]:protein N-lipoyltransferase: ACQCPR_03235.

Further reactions:
* [Lipoyl-carrier protein E2]-N6-octanoyl-L-lysine => Enzyme N6-(dihydrolipoyl)lysine. [Lipoyl-carrier protein E2]-N6-octanoyl-L-lysine + [Fe-S] cluster scaffold protein carrying a [4Fe-4S]2+ cluster + 2 S-Adenosyl-L-methionine + 2 Reduced [2Fe-2S] ferredoxin + 8 H+ <=> Enzyme N6-(dihydrolipoyl)lysine + [Fe-S] cluster scaffold protein + 2 Hydrogen sulfide + 4 Fe2+ + 2 L-Methionine + 2 5'-Deoxyadenosine + 2 Oxidized [2Fe-2S] ferredoxin (R12423, EC 2.8.1.8). Catalysed by lipoyl synthase: lipA.
* Links Enzyme N6-(dihydrolipoyl)lysine + 2-Methylpropanoyl-CoA and [Dihydrolipoyllysine-residue (2-methylpropanoyl)transferase] S-(2-methylpropanoyl)dihydrolipoyllysine. 2-Methylpropanoyl-CoA + Enzyme N6-(dihydrolipoyl)lysine <=> CoA + [Dihydrolipoyllysine-residue (2-methylpropanoyl)transferase] S-(2-methylpropanoyl)dihydrolipoyllysine (R02662, EC 2.3.1.168). Catalysed by 2-oxoisovalerate dehydrogenase E2 component (dihydrolipoyl transacylase): ACQCPR_10710.
* Links Enzyme N6-(dihydrolipoyl)lysine + (S)-2-Methylbutanoyl-CoA and [Dihydrolipoyllysine-residue (2-methylpropanoyl)transferase] S-(2-methylbutanoyl)dihydrolipoyllysine. (S)-2-Methylbutanoyl-CoA + Enzyme N6-(dihydrolipoyl)lysine <=> CoA + [Dihydrolipoyllysine-residue (2-methylpropanoyl)transferase] S-(2-methylbutanoyl)dihydrolipoyllysine (R03174, EC 2.3.1.168). Catalysed by 2-oxoisovalerate dehydrogenase E2 component (dihydrolipoyl transacylase): ACQCPR_10710.
* Links Enzyme N6-(dihydrolipoyl)lysine + 3-Methylbutanoyl-CoA and [Dihydrolipoyllysine-residue (2-methylpropanoyl)transferase] S-(3-methylbutanoyl)dihydrolipoyllysine. 3-Methylbutanoyl-CoA + Enzyme N6-(dihydrolipoyl)lysine <=> CoA + [Dihydrolipoyllysine-residue (2-methylpropanoyl)transferase] S-(3-methylbutanoyl)dihydrolipoyllysine (R04097, EC 2.3.1.168). Catalysed by 2-oxoisovalerate dehydrogenase E2 component (dihydrolipoyl transacylase): ACQCPR_10710.
* 2-Oxoglutarate + Thiamin diphosphate => 3-Carboxy-1-hydroxypropyl-ThPP. 2-Oxoglutarate + Thiamin diphosphate <=> 3-Carboxy-1-hydroxypropyl-ThPP + CO2 (R00621, EC 1.2.4.2). Catalysed by 2-oxoglutarate dehydrogenase E1 component: ACQCPR_08675.
* 3-Carboxy-1-hydroxypropyl-ThPP + Enzyme N6-(lipoyl)lysine <=> [Dihydrolipoyllysine-residue succinyltransferase] S-succinyldihydrolipoyllysine + Thiamin diphosphate (R03316, EC 1.2.4.2). Catalysed by 2-oxoglutarate dehydrogenase E1 component: ACQCPR_08675.
* Links Thiamin diphosphate + 3-Methyl-2-oxobutanoic acid and 2-Methyl-1-hydroxypropyl-ThPP. 3-Methyl-2-oxobutanoic acid + Thiamin diphosphate <=> 2-Methyl-1-hydroxypropyl-ThPP + CO2 (R07599, EC 1.2.4.4). Catalysed by 2-oxoisovalerate dehydrogenase E1 component subunit alpha: ACQCPR_10720; 2-oxoisovalerate dehydrogenase E1 component subunit beta: ACQCPR_10715.
* Links 2-Methyl-1-hydroxypropyl-ThPP + Enzyme N6-(lipoyl)lysine and Thiamin diphosphate + [Dihydrolipoyllysine-residue (2-methylpropanoyl)transferase] S-(2-methylpropanoyl)dihydrolipoyllysine. 2-Methyl-1-hydroxypropyl-ThPP + Enzyme N6-(lipoyl)lysine <=> [Dihydrolipoyllysine-residue (2-methylpropanoyl)transferase] S-(2-methylpropanoyl)dihydrolipoyllysine + Thiamin diphosphate (R07600, EC 1.2.4.4). Catalysed by 2-oxoisovalerate dehydrogenase E1 component subunit alpha: ACQCPR_10720; 2-oxoisovalerate dehydrogenase E1 component subunit beta: ACQCPR_10715.
* Links Thiamin diphosphate + 4-Methyl-2-oxopentanoate and 3-Methyl-1-hydroxybutyl-ThPP. 4-Methyl-2-oxopentanoate + Thiamin diphosphate <=> 3-Methyl-1-hydroxybutyl-ThPP + CO2 (R07601, EC 1.2.4.4). Catalysed by 2-oxoisovalerate dehydrogenase E1 component subunit alpha: ACQCPR_10720; 2-oxoisovalerate dehydrogenase E1 component subunit beta: ACQCPR_10715.
* Links 3-Methyl-1-hydroxybutyl-ThPP + Enzyme N6-(lipoyl)lysine and Thiamin diphosphate + [Dihydrolipoyllysine-residue (2-methylpropanoyl)transferase] S-(3-methylbutanoyl)dihydrolipoyllysine. 3-Methyl-1-hydroxybutyl-ThPP + Enzyme N6-(lipoyl)lysine <=> [Dihydrolipoyllysine-residue (2-methylpropanoyl)transferase] S-(3-methylbutanoyl)dihydrolipoyllysine + Thiamin diphosphate (R07602, EC 1.2.4.4). Catalysed by 2-oxoisovalerate dehydrogenase E1 component subunit alpha: ACQCPR_10720; 2-oxoisovalerate dehydrogenase E1 component subunit beta: ACQCPR_10715.
* Links Thiamin diphosphate + (S)-3-Methyl-2-oxopentanoic acid and 2-Methyl-1-hydroxybutyl-ThPP. (S)-3-Methyl-2-oxopentanoic acid + Thiamin diphosphate <=> 2-Methyl-1-hydroxybutyl-ThPP + CO2 (R07603, EC 1.2.4.4). Catalysed by 2-oxoisovalerate dehydrogenase E1 component subunit alpha: ACQCPR_10720; 2-oxoisovalerate dehydrogenase E1 component subunit beta: ACQCPR_10715.
* Links 2-Methyl-1-hydroxybutyl-ThPP + Enzyme N6-(lipoyl)lysine and Thiamin diphosphate + [Dihydrolipoyllysine-residue (2-methylpropanoyl)transferase] S-(2-methylbutanoyl)dihydrolipoyllysine. 2-Methyl-1-hydroxybutyl-ThPP + Enzyme N6-(lipoyl)lysine <=> [Dihydrolipoyllysine-residue (2-methylpropanoyl)transferase] S-(2-methylbutanoyl)dihydrolipoyllysine + Thiamin diphosphate (R07604, EC 1.2.4.4). Catalysed by 2-oxoisovalerate dehydrogenase E1 component subunit alpha: ACQCPR_10720; 2-oxoisovalerate dehydrogenase E1 component subunit beta: ACQCPR_10715.
* [Dihydrolipoyllysine-residue succinyltransferase] S-glutaryldihydrolipoyllysine => Enzyme N6-(dihydrolipoyl)lysine + Glutaryl-CoA. Glutaryl-CoA + Enzyme N6-(dihydrolipoyl)lysine <=> CoA + [Dihydrolipoyllysine-residue succinyltransferase] S-glutaryldihydrolipoyllysine (R02571, EC 2.3.1.61). Catalysed by 2-oxoglutarate dehydrogenase E2 component (dihydrolipoamide succinyltransferase): odhB (ACQCPR_08680).
* [Dihydrolipoyllysine-residue succinyltransferase] S-succinyldihydrolipoyllysine => Succinyl-CoA + Enzyme N6-(dihydrolipoyl)lysine. Succinyl-CoA + Enzyme N6-(dihydrolipoyl)lysine <=> CoA + [Dihydrolipoyllysine-residue succinyltransferase] S-succinyldihydrolipoyllysine (R02570, EC 2.3.1.61). Catalysed by 2-oxoglutarate dehydrogenase E2 component (dihydrolipoamide succinyltransferase): odhB.
* (R)-Lipoate => Lipoyl-AMP. ATP + (R)-Lipoate <=> Diphosphate + Lipoyl-AMP (R07770, EC 6.3.1.20). Catalysed by lipoate---protein ligase: ACQCPR_14710.
* Octanoic acid => [Lipoyl-carrier protein E2]-N6-octanoyl-L-lysine. ATP + Octanoic acid + Lipoyl-carrier protein E2 <=> [Lipoyl-carrier protein E2]-N6-octanoyl-L-lysine + AMP + Diphosphate (R12429, EC 6.3.1.20). Catalysed by lipoate---protein ligase: ACQCPR_14710.
* (R)-Lipoate => Lipoylprotein. ATP + (R)-Lipoate + Glycine cleavage system H <=> Lipoylprotein + AMP + Diphosphate (R12433, EC 6.3.1.20). Catalysed by lipoate---protein ligase: ACQCPR_14710.
* Dihydrolipoate => Dihydrolipoyl-AMP. ATP + Dihydrolipoate <=> Dihydrolipoyl-AMP + Diphosphate (R12434). Catalysed by lipoate---protein ligase: ACQCPR_14710.
* (R)-Lipoate => Enzyme N6-(lipoyl)lysine. ATP + (R)-Lipoate + Lipoyl-carrier protein E2 <=> Enzyme N6-(lipoyl)lysine + AMP + Diphosphate (R12449, EC 6.3.1.20). Catalysed by lipoate---protein ligase: ACQCPR_14710.

The pathway described above: Lipoic acid metabolism - Psychrobacillus psychrodurans
KEGG pathway ppsn00785
Class: Metabolism > Metabolism of cofactors and vitamins

Modules complete in this genome:
* Glycine cleavage system (M00621)
* Pyruvate oxidation, pyruvate => acetyl-CoA (M00307)
* Lipoic acid biosynthesis, animals and bacteria, octanoyl-ACP => dihydrolipoyl-H => dihydrolipoyl-E2 (M00883)
